Pathway: Pentose and glucuronate interconversions - Neorickettsia helminthoeca
KEGG pathway nhm00040
Organism: Neorickettsia helminthoeca (Prokaryotes > Bacteria > Alphaproteobacteria > Neorickettsia)
Genes are placed on KEGG's reference pathway by orthology. The organism may not use every step.
Only part of this genome's gene assignments is listed here.
Class: Metabolism > Carbohydrate metabolism

[Reactions]
* D-Ribulose 5-phosphate <=> D-Xylulose 5-phosphate (R01529, EC 5.1.3.1). Catalysed by ribulose-phosphate 3-epimerase: rpe (NHE_0324).
